Menaquinone biosynthesis in Rubrivivax gelatinosus IL144

Genome GCF_000284255.1 (Betaproteobacteria); 9 of 12 orthologous groups present.

- MenF, Isochorismate synthase (COG1169; EC 5.4.4.2): RGE_RS03325 (WP_014426894.1, 427 aa)
  chorismate = isochorismate
- MenD, 2-succinyl-5-enolpyruvyl-6-hydroxy-3-cyclohexene-1-carboxylate synthase (COG1165; EC 2.2.1.9): RGE_RS03320 (WP_014426893.1, 600 aa)
  isochorismate + 2-oxoglutarate + H(+) = 5-enolpyruvoyl-6-hydroxy-2-succinyl-cyclohex-3-ene-1-carboxylate + CO2
- MenH, 2-succinyl-6-hydroxy-2,4-cyclohexadiene-1-carboxylate synthase (COG0596; EC 4.2.99.20): RGE_RS00235 (WP_014426286.1, 481 aa), RGE_RS03315 (WP_014426892.1, 254 aa), RGE_RS03655 (WP_014426964.1, 301 aa), RGE_RS03690 (WP_014426971.1, 234 aa), RGE_RS03820 (WP_014426995.1, 282 aa), RGE_RS06705 (WP_014427577.1, 316 aa), RGE_RS07435 (WP_014427724.1, 271 aa), RGE_RS07775 (WP_014427790.1, 268 aa), RGE_RS08155 (WP_014427865.1, 277 aa), RGE_RS09045 (WP_043783949.1, 305 aa), RGE_RS10795 (WP_014428418.1, 313 aa), RGE_RS11195 (WP_014428500.1, 280 aa), RGE_RS12840 (WP_014428841.1, 268 aa), RGE_RS12845 (WP_014428842.1, 293 aa), RGE_RS13055 (WP_014428886.1, 286 aa), RGE_RS15130 (WP_014429309.1, 355 aa), RGE_RS19780 (WP_052311025.1, 320 aa), RGE_RS22560 (WP_014430805.1, 282 aa)
  5-enolpyruvoyl-6-hydroxy-2-succinyl-cyclohex-3-ene-1-carboxylate = (1R,6R)-6-hydroxy-2-succinyl-cyclohexa-2,4-diene-1-carboxylate + pyruvate
- MenE/FadK, O-succinylbenzoic acid-CoA ligase (COG0318; EC 6.2.1.26): RGE_RS02965 (WP_014426821.1, 563 aa), RGE_RS07855 (WP_014427806.1, 548 aa), RGE_RS08160 (WP_014427866.1, 509 aa), RGE_RS14525 (WP_014429182.1, 512 aa), RGE_RS18185 (WP_014429917.1, 441 aa), RGE_RS19495 (WP_014430179.1, 542 aa), RGE_RS21105 (WP_043785925.1, 512 aa), RGE_RS22495 (WP_014430792.1, 555 aa), RGE_RS23820 (WP_014430317.1, 468 aa)
  2-succinylbenzoate + ATP + CoA = 2-succinylbenzoyl-CoA + AMP + diphosphate
- MenB, 1,4-dihydroxy-2-naphthoyl-CoA synthase (COG0447; EC 4.1.3.36): RGE_RS18190 (WP_014429918.1, 280 aa)
  2-succinylbenzoyl-CoA + H(+) = 1,4-dihydroxy-2-naphthoyl-CoA + H2O
- FadM, 1,4-dihydroxy-2-naphthoyl-CoA hydrolase (COG0824; EC 3.1.2.28): RGE_RS07890 (WP_014427813.1, 140 aa), RGE_RS11465 (WP_014428556.1, 147 aa), RGE_RS12705 (WP_043785370.1, 286 aa), RGE_RS19085 (WP_014430096.1, 134 aa)
  1,4-dihydroxy-2-naphthoyl-CoA + H2O = 1,4-dihydroxy-2-naphthoate + CoA + H(+)
- MenA, 1,4-dihydroxy-2-naphthoate polyprenyltransferase (COG1575; EC 2.5.1.74): RGE_RS16470 (WP_100226708.1, 307 aa)
  an all-trans-polyprenyl diphosphate + 1,4-dihydroxy-2-naphthoate + H(+) = a 2-demethylmenaquinol + CO2 + diphosphate
- Add, 6-amino-6-deoxyfutalosine deaminase (COG1816; EC 3.5.4.40): RGE_RS19265 (WP_014430132.1, 337 aa), RGE_RS22245 (WP_014430735.1, 350 aa)
  6-amino-6-deoxyfutalosine + H2O + H(+) = futalosine + NH4(+)
- MtnN, Futalosine hydrolase (COG0775; EC 3.2.2.26): RGE_RS18095 (WP_014429897.1, 262 aa), RGE_RS21360 (WP_014430564.1, 496 aa)
  futalosine + H2O = dehypoxanthine futalosine + hypoxanthine
Not found in this genome: MenC (COG1441), MqnA (COG1427), MqnD (COG2107)
